Organism: Candidatus Rhodoluna planktonica. Proteins placed by automatic annotation (unreviewed entries).

Sub-pathway: 2-amino-4-hydroxy-6-hydroxymethyl-7,8-dihydropteridine diphosphate from 7,8-dihydroneopterin triphosphate
Step 3 of 4: dihydroneopterin aldolase (EC 4.1.2.25). Genes: A4Z71_00660 (A0A1D9DXM7)
  7,8-dihydroneopterin = 6-hydroxymethyl-7,8-dihydropterin + glycolaldehyde [RHEA:10540]
Step 4 of 4: 2-amino-4-hydroxy-6-hydroxymethyldihydropteridine diphosphokinase (EC 2.7.6.3). Genes: A4Z71_00665 (A0A1D9DXN4)
  6-hydroxymethyl-7,8-dihydropterin + ATP = (7,8-dihydropterin-6-yl)methyl diphosphate + AMP + H(+) [RHEA:11412]

Pathway: tetrahydrofolate biosynthesis (cofactor biosynthesis) in Candidatus Rhodoluna planktonica.
